MapMan bin: Protein homeostasis > ubiquitin-proteasome system > ubiquitin-fold protein conjugation > ubiquitin conjugation (ubiquitylation) > polyubiquitination > Ubc13-Uev1 conjugating E2 complex > component Uev1
Species: Dioscorea dumetorum
Database: MapMan bin assignment (PLAZA 5.0)
Identifier: 19.2.2.1.5.1.2
Parent bin: Protein homeostasis > ubiquitin-proteasome system > ubiquitin-fold protein conjugation > ubiquitin conjugation (ubiquitylation) > polyubiquitination > Ubc13-Uev1 conjugating E2 complex

Genes assigned to this bin (4):
- DDU273G0126
- DDU049G0192
- DDU556G0695
- DDU266G0001
